Organism: Apolygus lucorum. Proteins placed by automatic annotation (unreviewed entries).

Sub-pathway: alpha-D-glucosamine 6-phosphate from D-fructose 6-phosphate
Step 1 of 1: glutamine--fructose-6-phosphate transaminase (isomerizing) (EC 2.6.1.16). Genes: GE061_014310 (A0A6A4JP70)
  D-fructose 6-phosphate + L-glutamine = D-glucosamine 6-phosphate + L-glutamate [RHEA:13237]

Pathway: UDP-N-acetyl-alpha-D-glucosamine biosynthesis (nucleotide-sugar biosynthesis) in Apolygus lucorum.
